L-valine biosynthesis in Pseudoluteimonas lycopersici

Class: Amino-acid biosynthesis. Proteins placed by automatic annotation (unreviewed entries).

Sub-pathway: L-valine from pyruvate
Step 4 of 4: branched-chain-amino-acid transaminase (EC 2.6.1.42). Genes: FNZ56_06840 (A0A516V506)
  L-leucine + 2-oxoglutarate = 4-methyl-2-oxopentanoate + L-glutamate [RHEA:18321]
  L-valine + 2-oxoglutarate = 3-methyl-2-oxobutanoate + L-glutamate [RHEA:24813]
  L-isoleucine + 2-oxoglutarate = (S)-3-methyl-2-oxopentanoate + L-glutamate [RHEA:24801]
